Organism: Triticum aestivum
Source: MapMan bin assignment (PLAZA 5.0)

Genes assigned to this bin (10):
LOC100049053, LOC123087260, LOC123091014, LOC123096025, LOC123132253, LOC123136299, LOC123143803, LOC123148689, LOC123156100, LOC123164935

MapMan bin: RNA biosynthesis > transcriptional regulation > C2C2 transcription factor superfamily > GATA trancription factor families > transcription factor (C-GATA)
Identifier: 15.5.1.3.2
Parent bin: RNA biosynthesis > transcriptional regulation > C2C2 transcription factor superfamily > GATA trancription factor families
